Organism: Streptomyces xiamenensis. Proteins placed by automatic annotation (unreviewed entries).

Sub-pathway: L-serine from 3-phospho-D-glycerate
Step 1 of 3: phosphoglycerate dehydrogenase (EC 1.1.1.95); 2-oxoglutarate reductase (EC 1.1.1.399). Genes: SXIM_43330 (A0A0F7FYS8)
  (2R)-3-phosphoglycerate + NAD(+) = 3-phosphooxypyruvate + NADH + H(+) [RHEA:12641]
  (R)-2-hydroxyglutarate + NAD(+) = 2-oxoglutarate + NADH + H(+) [RHEA:49612]
Step 2 of 3: phosphoserine transaminase (EC 2.6.1.52). Genes: serC (SXIM_32410, A0A0F7FXD2)
  O-phospho-L-serine + 2-oxoglutarate = 3-phosphooxypyruvate + L-glutamate [RHEA:14329]
  4-(phosphooxy)-L-threonine + 2-oxoglutarate = (R)-3-hydroxy-2-oxo-4-phosphooxybutanoate + L-glutamate [RHEA:16573]
Step 3 of 3: phosphoserine phosphatase (EC 3.1.3.3). Genes: SXIM_07980 (A0A0F7FRP2)
  O-phospho-L-serine + H2O = L-serine + phosphate [RHEA:21208]
  O-phospho-D-serine + H2O = D-serine + phosphate [RHEA:24873]

Pathway: L-serine biosynthesis (amino-acid biosynthesis) in Streptomyces xiamenensis.
